Glyoxylate cycle in Actinomadura meyerae

Class: Carbohydrate metabolism. Proteins placed by automatic annotation (unreviewed entries).

Sub-pathway: (S)-malate from isocitrate
Step 2 of 2: malate synthase (EC 2.3.3.9). Genes: SAMN05443665_100145 (A0A239BUE1)
  glyoxylate + acetyl-CoA + H2O = (S)-malate + CoA + H(+) [RHEA:18181]
